A KEGG organism pathway
Organism: Balaenoptera musculus (blue whale) (Eukaryotes > Animals > Mammals > Artiodactyla)
Projected from a reference pathway through KEGG orthologs, so not all of it need apply to this organism.

Interactions and regulation (reference wiring, genes placed by orthology)
- Calcitriol binds VDR.
- VDR induces expression of SLC34A1/SLC34A2/SLC34A3, 118900730 [TRPV6], S100G, ATP2B3 group (ATP2B3, ATP2B4, ATP2B1, ATP2B2) and SLC8A2/SLC8A3/SLC8A1.
- Calcium cation binds S100G.
- S100G dissociates from Calcium cation.
- Copper binds 118884973 [MT1_2]/118884976 [MT1_2]/118888381 [MT1_2].
- 118884973 [MT1_2]/118884976 [MT1_2]/118888381 [MT1_2] binds Zinc cation.
- SLC40A1 binds HEPH/HEPHL1.
- Fe3+ binds 118893859 [TF]/118894500 [TF].
- Copper binds ATOX1/118900065 [ATOX1].

Genes
- HMOX1 (118901988): heme oxygenase 1 isoform X1 [K00510; EC 1.14.14.18]
- 118884441: ferritin heavy chain-like [K00522; EC 1.16.3.1]
- 118885333: ferritin heavy chain-like [K00522; EC 1.16.3.1]
- 118888258: ferritin heavy chain-like [K00522; EC 1.16.3.1]
- 118888262: ferritin heavy chain-like [K00522; EC 1.16.3.1]
- 118888737: ferritin heavy chain-like [K00522; EC 1.16.3.1]
- PRRG1 (118888861): transmembrane gamma-carboxyglutamic acid protein 1 isoform X1 [K00522; EC 1.16.3.1]
- 118891259: ferritin heavy chain [K00522; EC 1.16.3.1]
- FTH1 (118899892): ferritin heavy chain [K00522; EC 1.16.3.1]
- FXYD2 (118899298): sodium/potassium-transporting ATPase subunit gamma isoform X1 [K01538]
- ATP1A3 (118885866): sodium/potassium-transporting ATPase subunit alpha-3 isoform X1 [K01539; EC 7.2.2.13]
- 118891264: sodium/potassium-transporting ATPase subunit alpha-4 [K01539; EC 7.2.2.13]
- ATP1A2 (118891267): sodium/potassium-transporting ATPase subunit alpha-2 isoform X1 [K01539; EC 7.2.2.13]
- ATP1A1 (118892615): sodium/potassium-transporting ATPase subunit alpha-1 [K01539; EC 7.2.2.13]
- ATP1B2 (118886639): sodium/potassium-transporting ATPase subunit beta-2 [K01540]
- ATP1B4 (118888893): protein ATP1B4 isoform X1 [K01540]
- ATP1B1 (118892873): sodium/potassium-transporting ATPase subunit beta-1 [K01540]
- ATP1B3 (118894625): sodium/potassium-transporting ATPase subunit beta-3 [K01540]
- 118899485: sodium/potassium-transporting ATPase subunit beta-3-like [K01540]
- 118900730: transient receptor potential cation channel subfamily V member 6 [K04975]
- TRPM6 (118897119): transient receptor potential cation channel subfamily M member 6 [K04981; EC 2.7.11.1]
- TRPM7 (118889779): transient receptor potential cation channel subfamily M member 7 isoform X1 [K04982; EC 2.7.11.1]
- CLCN2 (118894247): chloride channel 2 [K05011]
- SLC6A19 (118891751): sodium-dependent neutral amino acid transporter B(0)AT1 [K05334]
- SLC8A2 (118885809): solute carrier family 8 (sodium/calcium exchanger) [K05849]
- SLC8A3 (118890646): solute carrier family 8 (sodium/calcium exchanger) [K05849]
- SLC8A1 (118905978): solute carrier family 8 (sodium/calcium exchanger) [K05849]
- ATP2B3 (118889034): plasma membrane calcium-transporting ATPase 3 isoform X1 [K05850; EC 7.2.2.10]
- ATP2B4 (118892526): plasma membrane calcium-transporting ATPase 4 isoform X1 [K05850; EC 7.2.2.10]
- ATP2B1 (118901613): plasma membrane calcium-transporting ATPase 1 isoform X1 [K05850; EC 7.2.2.10]
- ATP2B2 (118903863): plasma membrane calcium-transporting ATPase 2 isoform X1 [K05850; EC 7.2.2.10]
- ATOX1 (118893178): copper chaperone [K07213]
- 118900065: copper chaperone [K07213]
- 118898322: cytochrome b reductase 1 isoform X1 [K08370; EC 7.2.1.3]
- VDR (118902138): vitamin D3 receptor [K08539]
- SLC9A3 (118891862): sodium/hydrogen exchanger 3 isoform X1 [K12040]
- FTL (118884926): ferritin light chain [K13625]
- 118886357: ferritin light chain-like [K13625]
- 118888984: LOW QUALITY PROTEIN: ferritin, mitochondrial-like [K13625]
- 118889235: ferritin light chain-like [K13625]
- 118893159: ferritin light chain-like [K13625]
- 118895323: ferritin light chain-like [K13625]
- 118895335: ferritin light chain-like [K13625]
- 118897760: ferritin light chain-like [K13625]
- 118902779: ferritin light chain-like [K13625]
- 118903444: ferritin light chain-like [K13625]
- SLC26A3 (118900975): solute carrier family 26 (chloride anion exchanger), member 3 [K14078]
- 118880079: LOW QUALITY PROTEIN: sodium/glucose cotransporter 1-like [K14158]
- SLC5A1 (118880230): sodium/glucose cotransporter 1 [K14158]
- SLC46A1 (118886757): MFS transporter, PCFT/HCP family, solute carrier family 46 (folate transporter), member 1 [K14613]
- SLC34A1 (118893453): sodium-dependent phosphate transport protein 2A [K14683]
- SLC34A2 (118896175): sodium-dependent phosphate transport protein 2B isoform X1 [K14683]
- SLC34A3 (118897107): sodium-dependent phosphate transport protein 2C [K14683]
- SLC40A1 (118898320): solute carrier family 40 (iron-regulated transporter), member 1 [K14685]
- SLC31A1 (118896788): solute carrier family 31 (copper transporter), member 1 [K14686]
- SLC30A1 (118904375): solute carrier family 30 (zinc transporter), member 1 [K14688]
- SLC26A9 (118880520): solute carrier family 26 (sulfate anion transporter), member 9 [K14706]
- SLC39A4 (118883860): solute carrier family 39 (zinc transporter), member 4 [K14710]
- S100G (118888547): protein S100-G [K14734]
- HEPH (118888175): hephaestin [K14735; EC 1.16.3.1]
- HEPHL1 (118898746): ferroxidase HEPHL1 isoform X1 [K14735; EC 1.16.3.1]
- 118893859: serotransferrin-like [K14736]
- 118894500: inhibitor of carbonic anhydrase-like [K14736]
- STEAP1 (118901335): metalloreductase STEAP1 [K14737; EC 1.16.1.-]
- STEAP2 (118900725): metalloreductase STEAP2 [K14738; EC 1.16.1.-]
- 118884973: metallothionein-1E [K14739]
- 118884976: metallothionein-1E-like [K14739]
- 118888381: metallothionein-1E-like [K14739]
- ATP7B (118884127): copper-transporting ATPase 2 [K17686; EC 7.2.2.8]
- ATP7A (118888570): copper-transporting ATPase 1 [K17686; EC 7.2.2.8]
- SLC11A2 (118902182): natural resistance-associated macrophage protein 2 [K21398]
- HMOX2 (118881874): heme oxygenase 2 isoform X1 [K21418; EC 1.14.14.18]

Name of this pathway: Mineral absorption - Balaenoptera musculus (blue whale)
KEGG pathway bmus04978
Class: Organismal Systems > Digestive system

Minerals are one of the five fundamental groups of nutrients needed to sustain life. Of the minerals, calcium plays innumerable roles in our bodies, serving as a main component of bone as well as an intracellular messenger in muscle contraction/relaxation, neural networks, the immune system, and endocrine/exocrine cells. Iron, copper, and other metals are required for redox reactions (as cofactors) and for oxygen transport and binding (in hemoglobin and myoglobin). Many enzymes require specific metal atoms to complete their catalytic functions. Animal tissues need moderate quantities of some elements (Ca, P, K, Na, Mg, S, and Cl) and trace amounts of others (Mn, Fe, I, Co, Cr, Cu, Zn, and Se). The minerals are absorbed by either passive or active transport systems through the intestinal mucosa, often using specialized transport proteins, such as ferritin for Fe3+ and vitamin D-induced protein for calcium.
